A KEGG organism pathway
Organism: Sedimenticola thiotaurini (Prokaryotes > Bacteria > other Gammaproteobacteria > Sedimenticola)
Genes are placed on KEGG's reference pathway by orthology. The organism may not use every step.

Reactions:
* Selenate => Adenylyl selenate. ATP + Selenate <=> Diphosphate + Adenylyl selenate (R04929, EC 2.7.7.4). Catalysed by sulfate adenylyltransferase: AAY24_05350.
* Selenohomocysteine => L-Selenomethionine. Selenohomocysteine + 5-Methyltetrahydropteroyltri-L-glutamate <=> L-Selenomethionine + Tetrahydropteroyltri-L-glutamate (R09365, EC 2.1.1.13). Catalysed by 5-methyltetrahydrofolate--homocysteine methyltransferase: AAY24_13460.
* L-Selenomethionine => Methaneselenol. L-Selenomethionine + H2O <=> Methaneselenol + Ammonia + 2-Oxobutanoate (R04770, EC 4.4.1.11). Catalysed by methionine-gamma-lyase: AAY24_00345.
* L-Selenomethionine => Selenomethionyl-tRNA(Met). ATP + L-Selenomethionine + tRNA(Met) <=> AMP + Diphosphate + Selenomethionyl-tRNA(Met) (R04773, EC 6.1.1.10). Catalysed by methionyl-tRNA synthetase: metG (AAY24_08090).
* Selenite => Hydrogen selenide. Hydrogen selenide + 3 NADP+ + 3 H2O <=> Selenite + 3 NADPH + 5 H+ (R03596, EC 1.8.1.9). Catalysed by thioredoxin reductase (NADPH): AAY24_04930.
* Methylselenic acid => Methaneselenol. 2 NADPH + 2 H+ + Methylselenic acid <=> 2 NADP+ + 2 H2O + Methaneselenol (R09372, EC 1.8.1.9). Catalysed by thioredoxin reductase (NADPH): AAY24_04930.

The pathway described above: Selenocompound metabolism - Sedimenticola thiotaurini
KEGG pathway seds00450
Class: Metabolism > Metabolism of other amino acids
